Prephenate biosynthesis in Chromohalobacter israelensis DSM 3043

Class: Metabolic intermediate biosynthesis. Proteins placed by automatic annotation (unreviewed entries).

Sub-pathway: prephenate from chorismate
Step 1 of 1: chorismate mutase (EC 5.4.99.5); prephenate dehydratase (EC 4.2.1.51). Genes: Csal_2166 (Q1QVJ1)
  chorismate = prephenate [RHEA:13897]
  prephenate + H(+) = 3-phenylpyruvate + CO2 + H2O [RHEA:21648]
